# Cell division > plastid division > thylakoid organisation

Organism: Solanum lycopersicum
Source: MapMan bin assignment (MapMan store resource 539)

Cell division > plastid division > thylakoid organisation > regulatory GTPase (OBGL) (1):
LOC101268794

Cell division > plastid division > thylakoid organisation > chaperone factor (SCO2/CYO1) (1):
LOC101260586

Cell division > plastid division > thylakoid organisation > regulatory protein (THF1) (1):
- Solyc07g054820

Cell division > plastid division > thylakoid organisation > membrane fusion protein (VIPP) (1):
LOC101257824

Cell division > plastid division > thylakoid organisation > thylakoid membrane-remodeling GTPase (FZL) (1):
- LOC101255731 (probable transmembrane GTPase FZO-like, chloroplastic)

Cell division > plastid division > thylakoid organisation > thylakoid biogenesis factor (CPSFL1) (1):
- LOC101258354 (uncharacterized LOC101258354)

Cell division > plastid division > thylakoid organisation > thylakoid biogenesis factor (ANU10) (1):
Solyc03g006280

Cell division > plastid division > thylakoid organisation > regulatory protein (EMB1303) (2):
- LOC101255489 (protein YELLOW LEAF 1, choloroplastic)
- LOC101257880 (protein YELLOW LEAF 1, choloroplastic-like)

Identifier: 13.5.3
Parent bin: Cell division > plastid division
Child terms with annotated genes: Cell division > plastid division > thylakoid organisation > regulatory GTPase (OBGL) (1); Cell division > plastid division > thylakoid organisation > chaperone factor (SCO2/CYO1) (1); Cell division > plastid division > thylakoid organisation > regulatory protein (THF1) (1); Cell division > plastid division > thylakoid organisation > membrane fusion protein (VIPP) (1); Cell division > plastid division > thylakoid organisation > thylakoid membrane-remodeling GTPase (FZL) (1); Cell division > plastid division > thylakoid organisation > thylakoid biogenesis factor (CPSFL1) (1); Cell division > plastid division > thylakoid organisation > thylakoid biogenesis factor (ANU10) (1); Cell division > plastid division > thylakoid organisation > regulatory protein (EMB1303) (2)
